Pantothenate and CoA biosynthesis - Paenibacillus lentus
KEGG pathway plen00770
Organism: Paenibacillus lentus (Prokaryotes > Bacteria > Bacilli > Paenibacillus)
Genes are placed on KEGG's reference pathway by orthology. The organism may not use every step.
Class: Metabolism > Metabolism of cofactors and vitamins

Pantothenate biosynthesis, valine/L-aspartate => pantothenate (module M00119, complete in this genome):
1) L-Valine <=> 3-Methyl-2-oxobutanoic acid. L-Valine + 2-Oxoglutarate <=> 3-Methyl-2-oxobutanoic acid + L-Glutamate (R01214, EC 2.6.1.42). Catalysed by branched-chain amino acid aminotransferase: ilvE (EIM92_10315), EIM92_14805.
2) 3-Methyl-2-oxobutanoic acid => 2-Dehydropantoate. 5,10-Methylenetetrahydrofolate + 3-Methyl-2-oxobutanoic acid + H2O <=> Tetrahydrofolate + 2-Dehydropantoate (R01226, EC 2.1.2.11). Catalysed by 3-methyl-2-oxobutanoate hydroxymethyltransferase: panB (EIM92_14415).
3) 2-Dehydropantoate <=> (R)-Pantoate. (R)-Pantoate + NADP+ <=> 2-Dehydropantoate + NADPH + H+ (R02472, EC 1.1.1.169). Catalysed by 2-dehydropantoate 2-reductase: EIM92_12495.
4) New starting compound: L-Aspartate => beta-Alanine. L-Aspartate <=> beta-Alanine + CO2 (R00489, EC 4.1.1.11). Catalysed by aspartate 1-decarboxylase: EIM92_14425.
5) (R)-Pantoate + beta-Alanine => Pantothenate. ATP + (R)-Pantoate + beta-Alanine <=> AMP + Diphosphate + Pantothenate (R02473, EC 6.3.2.1). Catalysed by pantoate--beta-alanine ligase: EIM92_14420.

Coenzyme A biosynthesis, pantothenate => CoA (module M00120, complete in this genome):
1) Pantothenate => D-4'-Phosphopantothenate. ATP + Pantothenate <=> ADP + D-4'-Phosphopantothenate (R03018, EC 2.7.1.33). Catalysed by type III pantothenate kinase: EIM92_04350.
2) D-4'-Phosphopantothenate => (R)-4'-Phosphopantothenoyl-L-cysteine. CTP + D-4'-Phosphopantothenate + L-Cysteine <=> CMP + Diphosphate + (R)-4'-Phosphopantothenoyl-L-cysteine (R04231, EC 6.3.2.5). Catalysed by phosphopantothenoylcysteine decarboxylase / phosphopantothenate---cysteine ligase: coaBC (EIM92_13180).
3) (R)-4'-Phosphopantothenoyl-L-cysteine => Pantetheine 4'-phosphate. (R)-4'-Phosphopantothenoyl-L-cysteine <=> Pantetheine 4'-phosphate + CO2 (R03269, EC 4.1.1.36). Catalysed by phosphopantothenoylcysteine decarboxylase / phosphopantothenate---cysteine ligase: coaBC.
4) Pantetheine 4'-phosphate <=> Dephospho-CoA. ATP + Pantetheine 4'-phosphate <=> Diphosphate + Dephospho-CoA (R03035, EC 2.7.7.3). Catalysed by pantetheine-phosphate adenylyltransferase: EIM92_18085.
5) Dephospho-CoA => CoA. ATP + Dephospho-CoA <=> ADP + CoA (R00130, EC 2.7.1.24). Catalysed by dephospho-CoA kinase: EIM92_19490.

Further reactions:
* 3-Aminopropanal => beta-Alanine. 3-Aminopropanal + NAD+ + H2O <=> beta-Alanine + NADH + H+ (R00904, EC 1.2.1.3). Catalysed by aldehyde dehydrogenase (NAD+): EIM92_16485.
* CoA + Apo-[acyl-carrier protein] => Acyl-carrier protein + Adenosine 3',5'-bisphosphate. CoA + Apo-[acyl-carrier protein] <=> Adenosine 3',5'-bisphosphate + Acyl-carrier protein (R01625, EC 2.7.8.7, 2.7.8.-). Catalysed by holo-[acyl-carrier protein] synthase: EIM92_00365; 4'-phosphopantetheinyl transferase: EIM92_05535.
* Pyruvate => (S)-2-Acetolactate. (S)-2-Acetolactate + CO2 <=> 2 Pyruvate (R00226, EC 2.2.1.6). Catalysed by acetolactate synthase I/II/III large subunit: ilvB (EIM92_20330), ilvB (EIM92_08085); acetolactate synthase I/III small subunit: ilvN (EIM92_20325).
* (S)-2-Acetolactate => (R)-2,3-Dihydroxy-3-methylbutanoate. (R)-2,3-Dihydroxy-3-methylbutanoate + NADP+ <=> (S)-2-Acetolactate + NADPH + H+ (R04439, EC 1.1.1.86). Catalysed by ketol-acid reductoisomerase: ilvC (EIM92_20320).
* (R)-2,3-Dihydroxy-3-methylbutanoate => 3-Methyl-2-oxobutanoic acid. (R)-2,3-Dihydroxy-3-methylbutanoate <=> 3-Methyl-2-oxobutanoic acid + H2O (R04441, EC 4.2.1.9). Catalysed by dihydroxy-acid dehydratase: ilvD (EIM92_10820).
* Pantetheine => Pantetheine 4'-phosphate. ATP + Pantetheine <=> ADP + Pantetheine 4'-phosphate (R02971, EC 2.7.1.33). Catalysed by type III pantothenate kinase: EIM92_04350.
* N-((R)-Pantothenoyl)-L-cysteine => (R)-4'-Phosphopantothenoyl-L-cysteine. ATP + N-((R)-Pantothenoyl)-L-cysteine <=> ADP + (R)-4'-Phosphopantothenoyl-L-cysteine (R04391, EC 2.7.1.33). Catalysed by type III pantothenate kinase: EIM92_04350.

Modules complete in this genome:
* Valine/isoleucine biosynthesis, pyruvate => valine / 2-oxobutanoate => isoleucine (M00019)
* Pantothenate biosynthesis, valine/L-aspartate => pantothenate (M00119)
* Coenzyme A biosynthesis, pantothenate => CoA (M00120)
